Organism: Pragia fontium 24613, genome GCF_001026985.1 (Gammaproteobacteria); 10 of 11 orthologous groups of one pathway present.

- HisG, ATP phosphoribosyltransferase (COG0040; EC 2.4.2.17): QQ39_RS10835 (WP_047781253.1, 299 aa)
- HisI2, Phosphoribosyl-ATP pyrophosphohydrolase (COG0140; EC 3.6.1.31): QQ39_RS10870 (WP_047781260.1, 203 aa)
- HisI1, Phosphoribosyl-AMP cyclohydrolase (COG0139; EC 3.5.4.19): QQ39_RS10870 (WP_047781260.1, 203 aa)
- HisA, Phosphoribosylformimino-5-aminoimidazole carboxamide ribonucleotide (ProFAR) isomerase (COG0106; EC 5.3.1.16): QQ39_RS10860 (WP_047781258.1, 245 aa)
- HisF, Imidazole glycerol-phosphate, synthase subunit (COG0107; EC 4.3.2.10): QQ39_RS10865 (WP_047781259.1, 258 aa)
- HisH, Imidazole glycerol-phosphate synthase, glutamine amidotransferase subunit (COG0118; EC 4.3.2.10): QQ39_RS10855 (WP_047781257.1, 195 aa)
- HisB2, Imidazole glycerol-phosphate dehydratase (COG0131; EC 4.2.1.19): QQ39_RS10850 (WP_047781256.1, 355 aa)
- HisB1/GmhB, Histidinol phosphatase, HAD superfamily (COG0241; EC 3.1.3.15): QQ39_RS10850 (WP_047781256.1, 355 aa), QQ39_RS13835 (WP_047781743.1, 189 aa)
- HIS2, Histidinol phosphatase, PHP family (COG1387; EC 3.1.3.15): QQ39_RS10440 (WP_047781191.1, 245 aa)
- HisD, Histidinol dehydrogenase (COG0141; EC 1.1.1.23): QQ39_RS10840 (WP_047781254.1, 434 aa)
Not found in this genome: PrsA (COG0462)

Pathway or system: Histidine biosynthesis.
